5-phospho-alpha-D-ribose 1-diphosphate biosynthesis in Cupriavidus metallidurans CH34

Class: Metabolic intermediate biosynthesis. Proteins placed by automatic annotation (unreviewed entries).

Sub-pathway: 5-phospho-alpha-D-ribose 1-diphosphate from D-ribose 5-phosphate (route I)
Step 1 of 1: ribose-phosphate diphosphokinase (EC 2.7.6.1). Genes: prs (Rmet_0289, Q1LRQ1)
  D-ribose 5-phosphate + ATP = 5-phospho-alpha-D-ribose 1-diphosphate + AMP + H(+) [RHEA:15609]

Sub-pathway: 5-phospho-alpha-D-ribose 1-diphosphate from D-ribose 5-phosphate (route II)
Step 3 of 3: ribose 1,5-bisphosphate phosphokinase (EC 2.7.4.23). Genes: phnN (Rmet_0770, Q1LQC0)
  alpha-D-ribose 1,5-bisphosphate + ATP = 5-phospho-alpha-D-ribose 1-diphosphate + ADP [RHEA:20109]
